A KEGG organism pathway
Organism: Pteronotus mesoamericanus (Parnell's mustached bat) (Eukaryotes > Animals > Mammals > Chiroptera)
The steps and any description are KEGG's general ones. This genome's genes are matched to them by orthology.

Reaction sequence 1:
Step 1: Propanoyl-CoA => (S)-Methylmalonyl-CoA. ATP + Propanoyl-CoA + HCO3- <=> ADP + Orthophosphate + (S)-Methylmalonyl-CoA (R01859, EC 6.4.1.3). Catalysed by propionyl-CoA carboxylase alpha subunit: PCCA (129071190); propionyl-CoA carboxylase beta subunit: PCCB (129088318).
Step 2: (S)-Methylmalonyl-CoA => (R)-Methylmalonyl-CoA. (R)-Methylmalonyl-CoA <=> (S)-Methylmalonyl-CoA (R02765, EC 5.1.99.1). Catalysed by methylmalonyl-CoA/ethylmalonyl-CoA epimerase: MCEE (129061274).
Step 3: (R)-Methylmalonyl-CoA <=> Succinyl-CoA (R00833, EC 5.4.99.2). Catalysed by methylmalonyl-CoA mutase: MMUT (129067513).

Reaction sequence 2 (genes listed for only part of it):
Step 1: D-Ribulose 1,5-bisphosphate => 2-Phosphoglycolate + 3-Phospho-D-glycerate. Reaction R03140. No gene is listed for this step.
Step 2: 2-Phosphoglycolate => Glycolate. 2-Phosphoglycolate + H2O <=> Glycolate + Orthophosphate (R01334, EC 3.1.3.18). Catalysed by phosphoglycolate phosphatase: PGP (129083604).
Step 3: Glycolate + Oxygen <=> Glyoxylate + Hydrogen peroxide (R00475, EC 1.1.3.15). Catalysed by (S)-2-hydroxy-acid oxidase: HAO2 (129063691), HAO1 (129070534).
Step 4: Hydrogen peroxide => Oxygen. 2 Hydrogen peroxide <=> Oxygen + 2 H2O (R00009, EC 1.11.1.6). Catalysed by catalase: CAT (129080471).
Step 5: From the product of step 3: Glyoxylate + L-Glutamate => 2-Oxoglutarate + Glycine. Glycine + 2-Oxoglutarate <=> Glyoxylate + L-Glutamate (R00372, EC 2.6.1.44). Catalysed by alanine-glyoxylate transaminase / (R)-3-amino-2-methylpropionate-pyruvate transaminase: AGXT2 (129078987); alanine-glyoxylate transaminase / serine-glyoxylate transaminase / serine-pyruvate transaminase: AGXT (129068269).
Alternative to step 5: Glyoxylate => Glycine. L-Alanine + Glyoxylate <=> Pyruvate + Glycine (R00369, EC 2.6.1.44). Catalysed by alanine-glyoxylate transaminase / (R)-3-amino-2-methylpropionate-pyruvate transaminase: AGXT2; alanine-glyoxylate transaminase / serine-glyoxylate transaminase / serine-pyruvate transaminase: AGXT.
Step 6: Glycine => L-Serine. 5,10-Methylenetetrahydrofolate + Glycine + H2O <=> Tetrahydrofolate + L-Serine (R00945, EC 2.1.2.1). Catalysed by glycine hydroxymethyltransferase: SHMT1 (129068763), SHMT2 (129075804).
Step 7: L-Serine + Glyoxylate <=> Hydroxypyruvate + Glycine (R00588, EC 2.6.1.45). Catalysed by alanine-glyoxylate transaminase / serine-glyoxylate transaminase / serine-pyruvate transaminase: AGXT.
Step 8: Hydroxypyruvate => D-Glycerate. D-Glycerate + NAD+ <=> Hydroxypyruvate + NADH + H+ (R01388, EC 1.1.1.81). Catalysed by glyoxylate/hydroxypyruvate reductase: GRHPR (129079687). Alternatively: D-Glycerate + NADP+ <=> Hydroxypyruvate + NADPH + H+ (R01392, EC 1.1.1.79, 1.1.1.81). Catalysed by glyoxylate/hydroxypyruvate reductase: GRHPR.
Step 9: D-Glycerate => 3-Phospho-D-glycerate. Reaction R01514. No gene is listed for this step.
Step 10: From the product of step 7: Glycine => Ammonia. Glycine + Tetrahydrofolate + NAD+ <=> 5,10-Methylenetetrahydrofolate + Ammonia + CO2 + NADH + H+ (R01221, EC 1.4.1.27). Catalysed by glycine cleavage system P protein (glycine dehydrogenase): GLDC (129078315); dihydrolipoyl dehydrogenase: DLD (129063351); glycine cleavage system T protein (aminomethyltransferase): AMT (129087743); glycine cleavage system H protein: GCSH (129075166).

Reaction sequence 3 (genes listed for only part of it):
Step 1: Acetyl-CoA + Oxaloacetate <=> Citrate. Citrate + CoA <=> Acetyl-CoA + H2O + Oxaloacetate (R00351, EC 2.3.3.1). Catalysed by citrate synthase: CS (129075776).
Step 2: Citrate <=> cis-Aconitate. Citrate <=> cis-Aconitate + H2O (R01325, EC 4.2.1.3). Catalysed by aconitate hydratase: ACO2 (129077860), ACO1 (129082382).
Step 3: cis-Aconitate <=> Isocitrate. Isocitrate <=> cis-Aconitate + H2O (R01900, EC 4.2.1.3). Catalysed by aconitate hydratase: ACO2, ACO1.
Step 4: Isocitrate => Glyoxylate. Reaction R00479. No gene is listed for this step.
Step 5: Acetyl-CoA + Glyoxylate => (S)-Malate. Reaction R00472 or R00473 then R10612. No gene is listed for this step.
Step 6: (S)-Malate <=> Oxaloacetate. (S)-Malate + NAD+ <=> Oxaloacetate + NADH + H+ (R00342, EC 1.1.1.37). Catalysed by malate dehydrogenase: MDH1 (129081350); malate dehydrogenase: MDH2 (129083792).

Further reactions:
Acetyl-CoA => Acetoacetyl-CoA. 2 Acetyl-CoA <=> CoA + Acetoacetyl-CoA (R00238, EC 2.3.1.9). Catalysed by acetyl-CoA C-acetyltransferase: ACAT2 (129067890), ACAT1 (129086035).
(2S)-Ethylmalonyl-CoA <=> (2R)-Ethylmalonyl-CoA (R09979, EC 5.1.99.1). Catalysed by methylmalonyl-CoA/ethylmalonyl-CoA epimerase: MCEE.
Glycolate <=> Glyoxylate. Glycolate + NADP+ <=> Glyoxylate + NADPH + H+ (R00465, EC 1.1.1.79). Catalysed by glyoxylate/hydroxypyruvate reductase: GRHPR.
L-Glutamate => L-Glutamine. ATP + L-Glutamate + Ammonia <=> ADP + Orthophosphate + L-Glutamine (R00253, EC 6.3.1.2). Catalysed by glutamine synthetase: 129064100, 129067665, 129081587, GLUL (129081991).
Hydroxypyruvate <=> 2-Hydroxy-3-oxopropanoate (R01394, EC 5.3.1.22). Catalysed by hydroxypyruvate isomerase: HYI (129069372).
D-Glycerate => 2-Phospho-D-glycerate. D-Glycerate + ATP <=> 2-Phospho-D-glycerate + ADP (R08572, EC 2.7.1.165). Catalysed by glycerate 2-kinase: GLYCTK (129088387).
Acetate => Acetyl-CoA. ATP + Acetate + CoA <=> AMP + Diphosphate + Acetyl-CoA (R00235, EC 6.2.1.1). Catalysed by acetyl-CoA synthetase: ACSS2 (129070750), 129081778, 129081781.
4-Hydroxy-2-oxoglutarate <=> Pyruvate + Glyoxylate (R00470, EC 4.1.3.16). Catalysed by 4-hydroxy-2-oxoglutarate aldolase: HOGA1 (129077277).
N-Formylderivatives => Formate. L-Formylkynurenine + H2O <=> Formate + L-Kynurenine (R01959, EC 3.5.1.9). Catalysed by arylformamidase: AFMID (129086562).

Compounds on the reference map, across all species:
Oxygen; CO2; Ammonia; Pyruvate; Acetyl-CoA; L-Glutamate; 2-Oxoglutarate; Hydrogen peroxide; Acetate; Oxaloacetate; Glycine; Succinate; Glyoxylate; L-Aspartate; Formate; L-Glutamine; L-Serine; Succinyl-CoA; Propanoyl-CoA; Glycerone phosphate; Butanoyl-CoA; (S)-Malate; Citrate; Glycolate; Hydroxypyruvate; 3-Phospho-D-glycerate; Oxalate; D-Glycerate; Glycolaldehyde; Isocitrate; Oxalyl-CoA; Acetoacetyl-CoA; cis-Aconitate; meso-Tartaric acid; 2-Phospho-D-glycerate; (S)-Methylmalonyl-CoA; Formyl-CoA; Crotonoyl-CoA; Pentanoyl-CoA; (R,R)-Tartaric acid; Dihydroxyfumarate; 2-Phosphoglycolate; 4-Hydroxy-2-oxoglutarate; 2-Hydroxy-3-oxopropanoate; D-Ribulose 1,5-bisphosphate; (R)-Methylmalonyl-CoA; Ethylene glycol; Mesaconate; 3-Ethylmalate; 3-Oxalomalate; 3-Propylmalate; Formyl phosphate; 2-Hydroxy-3-oxoadipate; 2-Hydroxy-3-oxosuccinate; trans-2,3-Epoxysuccinate; (R)-3-Hydroxybutanoyl-CoA; L-threo-3-Methylaspartate; L-Malyl-CoA; Iminoaspartate; L-erythro-3-Methylmalyl-CoA; 2-Methylfumaryl-CoA; N-Formylderivatives; (2S)-Ethylmalonyl-CoA; (2S)-Methylsuccinyl-CoA; D-erythro-3-Hydroxyaspartate; (2R)-Ethylmalonyl-CoA; D-Ribulose 1-phosphate

Name of this pathway: Glyoxylate and dicarboxylate metabolism - Pteronotus mesoamericanus (Parnell's mustached bat)
KEGG pathway ppam00630
Class: Metabolism > Carbohydrate metabolism

Modules complete in this genome:
Propanoyl-CoA metabolism, propanoyl-CoA => succinyl-CoA (M00741)
Glycine cleavage system (M00621)

Related pathways:
Glycolysis / Gluconeogenesis; Citrate cycle (TCA cycle); Pentose phosphate pathway; Ascorbate and aldarate metabolism; Fatty acid degradation; Purine metabolism; Alanine, aspartate and glutamate metabolism; Glycine, serine and threonine metabolism; Cysteine and methionine metabolism; Pyruvate metabolism; Vitamin B6 metabolism; Nitrogen metabolism
